Organism: Oryza sativa Kitaake
Source: MapMan bin assignment (PLAZA 5.0)

Genes assigned to this bin (1):
- OsKitaake08g087400

MapMan bin: Protein biosynthesis > organelle machinery > plastidial ribosome > large ribosomal subunit proteome > component psRPL33
Identifier: 17.7.2.1.28
Parent bin: Protein biosynthesis > organelle machinery > plastidial ribosome > large ribosomal subunit proteome
